L-glutamate biosynthesis II

Organism: Zea mays CML69
Source: MaizeGDB_E2P2_CML69 E2P2 pathway table (computationally predicted pathway/genome database)

Identifier: GLUTAMATE-SYN2-PWY
Pathway class: L-glutamate Biosynthesis
Evidence in the reference record: computational

Summary (from the reference record of this pathway):
Summary from MetaCyc: Glutamate is biosynthesized in the mitochondrion from the tricarboxylic acid (TCA) cycle intermediate α-ketoglutarate. As shown in this pathway, glutamate dehydrogenase NAD(P)+ produces glutamate by reductive amination of α-ketoglutarate with ammonia. Glutamate is a precursor of proline, ornithine, arginine and glutamine. Other reactions of glutamate biosynthesis are also found. In bacteria, glutamate dehydrogenase and glutamate synthase are both involved in ammonia assimilation. Glutamate synthase (NADPH) (see pathway glutamate biosynthesis I) is widespread in bacteria and is utilized at low concentrations of ammonia. Glutamate dehydrogenase (NADP+) (see pathway glutamate biosynthesis III) does not appear to operate when ammonia is scarce. In fungi and plants, glutamate synthase (NADH) is also involved in ammonia assimilation (see pathway glutamate biosynthesis IV). Plants and cyanobacteria [PMID 10898944] can use a ferredoxin-dependent glutamate synthase (see pathway glutamate biosynthesis V).

Steps:
1. NAD(P)H + 2-oxoglutarate + ammonium + H+ <=> NAD(P)+ + H2O + L-glutamate (EC 1.4.1.3; GLUTAMATE-DEHYDROGENASE-NADP+-RXN)
   enzyme: glutamate dehydrogenase [NAD(P)(+)], encoded by Zm00020ab061040, Zm00020ab435060

Genes (2): Zm00020ab061040, Zm00020ab435060
